Pentose phosphate pathway in Reinekea thalattae

Class: Carbohydrate degradation. Proteins placed by automatic annotation (unreviewed entries).

Sub-pathway: D-ribose 5-phosphate from D-ribulose 5-phosphate (non-oxidative stage)
Step 1 of 1: ribose-5-phosphate isomerase (EC 5.3.1.6). Genes: rpiA (FME95_10055, A0A5C8ZBN9)
  aldehydo-D-ribose 5-phosphate = D-ribulose 5-phosphate [RHEA:14657]

Sub-pathway: D-glyceraldehyde 3-phosphate and beta-D-fructose 6-phosphate from D-ribose 5-phosphate and D-xylulose 5-phosphate (non-oxidative stage)
Step 2 of 3: transaldolase (EC 2.2.1.2). Genes: tal (FME95_03185, A0A5C8Z8K8)
  D-sedoheptulose 7-phosphate + D-glyceraldehyde 3-phosphate = D-erythrose 4-phosphate + beta-D-fructose 6-phosphate [RHEA:17053]
